CMP-3-deoxy-D-manno-octulosonate biosynthesis in Epilithonimonas hispanica

Class: Nucleotide-sugar biosynthesis. Proteins placed by automatic annotation (unreviewed entries).

Sub-pathway: CMP-3-deoxy-D-manno-octulosonate from 3-deoxy-D-manno-octulosonate and CTP
Step 1 of 1: 3-deoxy-manno-octulosonate cytidylyltransferase (EC 2.7.7.38). Genes: kdsB (DRF58_05140, A0A3D9D148)
  3-deoxy-alpha-D-manno-oct-2-ulosonate + CTP = CMP-3-deoxy-beta-D-manno-octulosonate + diphosphate [RHEA:23448]
